Propanoyl-CoA degradation in Sulfitobacter alexandrii

Class: Metabolic intermediate metabolism. Proteins placed by automatic annotation (unreviewed entries).

Sub-pathway: succinyl-CoA from propanoyl-CoA
Step 1 of 3: propionyl-CoA carboxylase (EC 6.4.1.3). Genes: BOO69_05145 (A0A1J0WEY3)
  propanoyl-CoA + hydrogencarbonate + ATP = (S)-methylmalonyl-CoA + ADP + phosphate + H(+) [RHEA:23720]
